Phosphatidylethanolamine biosynthesis in Neisseria elongata subsp. glycolytica ATCC 29315

Class: Phospholipid metabolism. Proteins placed by automatic annotation (unreviewed entries).

Sub-pathway: phosphatidylethanolamine from CDP-diacylglycerol
Step 2 of 2: phosphatidylserine decarboxylase (EC 4.1.1.65). Genes: psd (NELON_01680, A0A0B5CFC6)
  a 1,2-diacyl-sn-glycero-3-phospho-L-serine + H(+) = a 1,2-diacyl-sn-glycero-3-phosphoethanolamine + CO2 [RHEA:20828]
